# Nicotinate and nicotinamide metabolism - Arenibacter algicola
KEGG pathway aalg00760
Organism: Arenibacter algicola (Prokaryotes > Bacteria > Bacteroidota > Arenibacter)
Projected from a reference pathway through KEGG orthologs, so not all of it need apply to this organism.
Class: Metabolism > Metabolism of cofactors and vitamins

NAD biosynthesis, aspartate => quinolinate => NAD (module M00115, complete in this genome):
1. L-Aspartate => Iminoaspartate. L-Aspartate + Oxygen <=> Iminoaspartate + Hydrogen peroxide (R00481, EC 1.4.3.16). Catalysed by L-aspartate oxidase: nadB (AREALGSMS7_02668).
2. Iminoaspartate => Quinolinate. Quinolinate + 2 H2O + Orthophosphate <=> Iminoaspartate + Glycerone phosphate (R04292, EC 2.5.1.72). Catalysed by quinolinate synthase: nadA (AREALGSMS7_02669).
3. Quinolinate => Nicotinate D-ribonucleotide. Nicotinate D-ribonucleotide + Diphosphate + CO2 <=> Quinolinate + 5-Phospho-alpha-D-ribose 1-diphosphate (R03348, EC 2.4.2.19). Catalysed by nicotinate-nucleotide pyrophosphorylase (carboxylating): nadC (AREALGSMS7_04712).
4. Nicotinate D-ribonucleotide <=> Deamino-NAD+. ATP + Nicotinate D-ribonucleotide <=> Diphosphate + Deamino-NAD+ (R03005, EC 2.7.7.18). Catalysed by nicotinate-nucleotide adenylyltransferase: nadD (AREALGSMS7_01575).
5. Deamino-NAD+ => NAD+. ATP + Deamino-NAD+ + Ammonia <=> AMP + Diphosphate + NAD+ (R00189, EC 6.3.1.5). Catalysed by NAD+ synthase: nadE (AREALGSMS7_02491).

Further reactions:
* Nicotinate => 6-Hydroxynicotinate. Nicotinate + H2O + 2 Ferricytochrome <=> 6-Hydroxynicotinate + 2 Ferrocytochrome + 2 H+ (R09473, EC 1.17.2.1). Catalysed by nicotinate dehydrogenase subunit A: nicA (AREALGSMS7_00647); nicotinate dehydrogenase subunit B: AREALGSMS7_00648.
* Succinate semialdehyde => Succinate. Succinate semialdehyde + NAD+ + H2O <=> Succinate + NADH + H+ (R00713, EC 1.2.1.16). Catalysed by succinate-semialdehyde dehydrogenase / glutarate-semialdehyde dehydrogenase: sad (AREALGSMS7_02934).
* Succinate semialdehyde => Succinate. Succinate semialdehyde + NADP+ + H2O <=> Succinate + NADPH + H+ (R00714, EC 1.2.1.16, 1.2.1.79). Catalysed by succinate-semialdehyde dehydrogenase / glutarate-semialdehyde dehydrogenase: sad.
* Nicotinate D-ribonucleotide => Nicotinate D-ribonucleoside. Nicotinate D-ribonucleotide + H2O <=> Nicotinate D-ribonucleoside + Orthophosphate (R03346, EC 3.1.3.5). Catalysed by 5'-nucleotidase: AREALGSMS7_04657; 5'/3'-nucleotidase: surE (AREALGSMS7_00736).
* Nicotinate D-ribonucleoside <=> Nicotinate. Nicotinate D-ribonucleoside + Orthophosphate <=> Nicotinate + alpha-D-Ribose 1-phosphate + H+ (R02295, EC 2.4.2.1). Catalysed by purine-nucleoside phosphorylase: punA (AREALGSMS7_00848); purine-nucleoside phosphorylase: deoD (AREALGSMS7_01199).
* Deamino-NAD+ => Nicotinate D-ribonucleotide. Deamino-NAD+ + H2O <=> AMP + Nicotinate D-ribonucleotide (R03004, EC 3.6.1.22). Catalysed by NAD+ diphosphatase: AREALGSMS7_04985.
* NAD+ => Nicotinamide D-ribonucleotide. NAD+ + H2O <=> AMP + Nicotinamide D-ribonucleotide (R00103, EC 3.6.1.22). Catalysed by NAD+ diphosphatase: AREALGSMS7_04985.
* Nicotinamide D-ribonucleotide <=> NAD+. ATP + Nicotinamide D-ribonucleotide <=> Diphosphate + NAD+ (R00137, EC 2.7.7.18). Catalysed by nicotinate-nucleotide adenylyltransferase: nadD.
* NAD+ => NADP+. ATP + NAD+ <=> ADP + NADP+ (R00104, EC 2.7.1.23). Catalysed by NAD+ kinase: nadK (AREALGSMS7_02455).
* NAD+ => Nicotinamide. NAD+ + Histone N6-acetyl-L-lysine + H2O <=> Nicotinamide + Histone-L-lysine + O-Acetyl-ADP-ribose + H+ (R10633, EC 2.3.1.286). Catalysed by NAD-dependent protein deacetylase/lipoamidase: cobB (AREALGSMS7_04728).
* NAD+ => Nicotinamide. NAD+ + Protein N6-acetyl-L-lysine + H2O <=> Nicotinamide + Protein lysine + O-Acetyl-ADP-ribose + H+ (R10634, EC 2.3.1.286). Catalysed by NAD-dependent protein deacetylase/lipoamidase: cobB.
* NAD+ <=> NADP+. NADPH + NAD+ + H+ <=> NADP+ + NADH + H+ (R13176, EC 7.1.1.1). Catalysed by proton-translocating NAD(P)+ transhydrogenase subunit alpha: pntA (AREALGSMS7_03502), pntAA (AREALGSMS7_03503); proton-translocating NAD(P)+ transhydrogenase subunit beta: pntB (AREALGSMS7_03501).
* Nicotinamide D-ribonucleotide => Nicotinamide-beta-riboside. Nicotinamide D-ribonucleotide + H2O <=> Nicotinamide-beta-riboside + Orthophosphate (R02323, EC 3.1.3.5). Catalysed by 5'-nucleotidase: AREALGSMS7_04657; 5'/3'-nucleotidase: surE.
* Nicotinamide-beta-riboside <=> Nicotinamide. Nicotinamide-beta-riboside + Orthophosphate <=> Nicotinamide + alpha-D-Ribose 1-phosphate (R02294, EC 2.4.2.1). Catalysed by purine-nucleoside phosphorylase: punA; purine-nucleoside phosphorylase: deoD.

Modules complete in this genome:
* NAD biosynthesis, aspartate => quinolinate => NAD (M00115)
